A KEGG organism pathway
Organism: Brevundimonas sp. AJA228-03 (Prokaryotes > Bacteria > Alphaproteobacteria > Brevundimonas)
Genes are placed on KEGG's reference pathway by orthology. The organism may not use every step.

Reactions
- L-Tryptophan => L-Formylkynurenine. L-Tryptophan + Oxygen <=> L-Formylkynurenine (R00678, EC 1.13.11.11). Catalysed by tryptophan 2,3-dioxygenase: HZ989_04130.
- 2-Amino-3-carboxymuconate semialdehyde => 2-Aminomuconate semialdehyde. 2-Amino-3-carboxymuconate semialdehyde <=> 2-Aminomuconate semialdehyde + CO2 (R04323, EC 4.1.1.45). Catalysed by aminocarboxymuconate-semialdehyde decarboxylase: HZ989_08770.
- 3-Hydroxyanthranilate => Cinnavalininate. 2 3-Hydroxyanthranilate + 4 Oxygen <=> Cinnavalininate + 2 Superoxide + 2 Hydrogen peroxide + 2 H+ (R02670, EC 1.11.1.21). Catalysed by catalase-peroxidase: katG (HZ989_10155).
- Indole-3-acetaldehyde => Indole-3-acetate. Indole-3-acetaldehyde + NAD+ + H2O <=> Indole-3-acetate + NADH + H+ (R02678, EC 1.2.1.3). Catalysed by aldehyde dehydrogenase (NAD+): HZ989_08825.
- (Indol-3-yl)acetamide => Indole-3-acetate. (Indol-3-yl)acetamide + H2O <=> Indole-3-acetate + Ammonia (R03096, EC 3.5.1.4). Catalysed by amidase: HZ989_07950, HZ989_07980.
- 3-Hydroxykynurenamine => 4,8-Dihydroxyquinoline. 3-Hydroxykynurenamine + Oxygen <=> 4,8-Dihydroxyquinoline + Ammonia + Hydrogen peroxide (R04907, EC 1.4.3.4). Catalysed by monoamine oxidase: HZ989_03835, HZ989_13840.
- 2-Oxoadipate => Glutaryl-CoA. 2-Oxoadipate + CoA + NAD+ <=> Glutaryl-CoA + CO2 + NADH + H+ (R01933, EC 1.2.1.-). Catalysed by dihydrolipoyl dehydrogenase: lpdA (HZ989_01630), lpdA (HZ989_02950), lpdA (HZ989_08530), lpdA (HZ989_10105); 2-oxoglutarate dehydrogenase E2 component (dihydrolipoamide succinyltransferase): odhB (HZ989_03230).
- Glutaryl-CoA => Crotonoyl-CoA. Glutaryl-CoA + Electron-transferring flavoprotein <=> Crotonoyl-CoA + Reduced electron-transferring flavoprotein + CO2 (R02488, EC 1.3.8.6). Catalysed by glutaryl-CoA dehydrogenase: HZ989_03425.
- Crotonoyl-CoA => (S)-3-Hydroxybutanoyl-CoA. (S)-3-Hydroxybutanoyl-CoA <=> Crotonoyl-CoA + H2O (R03026, EC 4.2.1.17). Catalysed by 3-hydroxyacyl-CoA dehydrogenase / enoyl-CoA hydratase / 3-hydroxybutyryl-CoA epimerase: HZ989_01075.
- (S)-3-Hydroxybutanoyl-CoA => Acetoacetyl-CoA. (S)-3-Hydroxybutanoyl-CoA + NAD+ <=> Acetoacetyl-CoA + NADH + H+ (R01975, EC 1.1.1.35). Catalysed by 3-hydroxyacyl-CoA dehydrogenase / enoyl-CoA hydratase / 3-hydroxybutyryl-CoA epimerase: HZ989_01075.
- Acetoacetyl-CoA => Acetyl-CoA. 2 Acetyl-CoA <=> CoA + Acetoacetyl-CoA (R00238, EC 2.3.1.9). Catalysed by acetyl-CoA C-acetyltransferase: HZ989_00530, HZ989_01070, HZ989_08415, HZ989_08450, HZ989_12425.
- 5-Hydroxykynurenamine => 4,6-Dihydroxyquinoline. 5-Hydroxykynurenamine + H2O + Oxygen <=> 4,6-Dihydroxyquinoline + Ammonia + Hydrogen peroxide + H2O (R04908, EC 1.4.3.4). Catalysed by monoamine oxidase: HZ989_03835, HZ989_13840.
- Serotonin => 5-Hydroxyindoleacetaldehyde. Serotonin + H2O + Oxygen <=> 5-Hydroxyindoleacetaldehyde + Ammonia + Hydrogen peroxide (R02908, EC 1.4.3.4). Catalysed by monoamine oxidase: HZ989_03835, HZ989_13840.
- 5-Hydroxyindoleacetaldehyde => 5-Hydroxyindoleacetate. 5-Hydroxyindoleacetaldehyde + NAD+ + H2O <=> 5-Hydroxyindoleacetate + H+ + NADH (R04903, EC 1.2.1.3). Catalysed by aldehyde dehydrogenase (NAD+): HZ989_08825.
- Tryptamine => Indole-3-acetaldehyde. Tryptamine + H2O + Oxygen <=> Indole-3-acetaldehyde + Ammonia + Hydrogen peroxide (R02173, EC 1.4.3.4). Catalysed by monoamine oxidase: HZ989_03835, HZ989_13840.

Name of this pathway: Tryptophan metabolism - Brevundimonas sp. AJA228-03
KEGG pathway brea00380
Class: Metabolism > Amino acid metabolism
